AGORA2 Eubacterium desmolans ATCC 43058: Heme synthesis
Organism: Eubacterium desmolans ATCC 43058
5 reactions and 5 genes.

- Coproporphyrinogen III + 2 H+ + O2 → 2 CO2 + 2 H2O + Protoporphyrinogen IX in the cytosol. Coproporphyrinogen Oxidase (O2 Required) (EC 1.3.3.3), encoded by g.241166.CDS.1724. Rhea 18260; KEGG R03220; MetaNetX MNXR96880.
- L-Glutamate 1-semialdehyde ⇌ 5-Amino-4-oxopentanoate in the cytosol. glutamate-1-semialdehyde aminotransferase (EC 5.4.3.8), encoded by g.241166.CDS.451. MetaNetX MNXR2422.
- 2 5-Amino-4-oxopentanoate → 2 H2O + H+ + Porphobilinogen in the cytosol. Porphobilinogen Synthase (EC 4.2.1.24), encoded by g.241166.CDS.883. Rhea 24067; KEGG R00036; MetaNetX MNXR103095.
- H2O + 4 Porphobilinogen → Hydroxymethylbilane + 4 Ammonium in the cytosol. Hydroxymethylbilane Synthase (EC 2.5.1.61, 4.3.1.8), encoded by g.241166.CDS.753. Rhea 13188; KEGG R00084; MetaNetX MNXR100658.
- Hydroxymethylbilane → H2O + Uroporphyrinogen III in the cytosol. Uroporphyrinogen-Iii Synthase (EC 4.2.1.75), encoded by g.241166.CDS.670. KEGG R03165; MetaNetX MNXR105139.

Genes: g.241166.CDS.1724, g.241166.CDS.451, g.241166.CDS.753, g.241166.CDS.883, g.241166.CDS.670